One subsystem of EMBL GEMs Thermobifida fusca YX, a genome-scale metabolic model of Thermobifida fusca YX: 10 reactions and 12 genes.
The model file names no subsystems; reactions are grouped by the subsystem or pathway that their identifiers have in BiGG, VMH, KEGG or MetaCyc, so a group may be only a fragment of its pathway.

1. Oxoglutarate dehydrogenase (dihydrolipoamide S-succinyltransferase), EC 2.3.1.61
   Coenzyme A + S Succinyldihydrolipoamide -> Succinyl-CoA + Dihydrolipoamide  (cytosol)
   Genes: sucB [WP_011291440_1]

2. Succinyl-CoA synthetase (ADP-forming), EC 6.2.1.5
   ATP + Coenzyme A + Succinate <-> ADP + Phosphate + Succinyl-CoA  (cytosol)
   Genes: sucD [WP_011292999_1] and sucC [WP_016189216_1]

3. Fumarate reductase, EC 1.3.99.1
   2-Demethylmenaquinol 8 + Fumarate -> 2-Demethylmenaquinone 8 + Succinate  (cytosol)

4. Fumarase, EC 4.2.1.2
   Fumarate + H2O <-> L-Malate  (cytosol)
   Genes: TFU_RS02290 [WP_011290906_1]

5. Malate dehydrogenase, EC 1.1.1.37
   L-Malate + Nicotinamide adenine dinucleotide <-> H+ + Nicotinamide adenine dinucleotide - reduced + Oxaloacetate  (cytosol)
   Genes: TFU_RS00460 [WP_011290539_1] or WP_081430412.1

6. Citrate synthase, EC 2.3.3.3
   Acetyl-CoA + H2O + Oxaloacetate -> Citrate + Coenzyme A + H+  (cytosol)
   Genes: TFU_RS01230 [WP_011290694_1]

7. Aconitase, EC 4.2.1.3
   Citrate <-> Isocitrate  (cytosol)
   Genes: acnA [WP_011292349_1]

8. Isocitrate dehydrogenase (NADP), EC 1.1.1.42
   Isocitrate + Nicotinamide adenine dinucleotide phosphate <-> 2-Oxoglutarate + CO2 + Nicotinamide adenine dinucleotide phosphate - reduced  (cytosol)
   Genes: TFU_RS12760 [WP_011292991_1]

9. 2 oxoglutarate decarboxylase, EC 4.1.1.71
   2-Oxoglutarate + H+ -> CO2 + Succinic semialdehyde  (cytosol)
   Genes: TFU_RS02825 [WP_011291013_1] or menD [WP_011291845_1]

10. Citrate lyase, EC 4.1.3.6
   Citrate -> Acetate + Oxaloacetate  (cytosol)
   Genes: TFU_RS06545 [WP_011291754_1]

Subsystem: Citric Acid Cycle